Pathway: Glutathione metabolism - Actinomyces marmotae
KEGG pathway amam00480
Organism: Actinomyces marmotae (Prokaryotes > Bacteria > Actinomycetota > Actinomyces)
Derived from the reference map by orthology, which does not show that the pathway is active here.
Class: Metabolism > Metabolism of other amino acids

## Reactions
  L-Glutamate => gamma-L-Glutamyl-L-cysteine. ATP + L-Glutamate + L-Cysteine <=> ADP + Orthophosphate + gamma-L-Glutamyl-L-cysteine (R00894, EC 6.3.2.2). Catalysed by glutamate---cysteine ligase / carboxylate-amine ligase: HPC72_04435.
  Cys-Gly => Glycine + L-Cysteine. Cys-Gly + H2O <=> L-Cysteine + Glycine (R00899, EC 3.4.11.1, 3.4.11.2). Catalysed by leucyl aminopeptidase: HPC72_05740; aminopeptidase N: pepN (HPC72_07635).
  R-S-Cysteinylglycine => S-Substituted L-cysteine + Glycine. R-S-Cysteinylglycine + H2O <=> S-Substituted L-cysteine + Glycine (R04951, EC 3.4.11.1, 3.4.11.2). Catalysed by leucyl aminopeptidase: HPC72_05740; aminopeptidase N: pepN.
  NADP+ => NADPH. Isocitrate + NADP+ <=> 2-Oxoglutarate + CO2 + NADPH + H+ (R00267, EC 1.1.1.42). Catalysed by isocitrate dehydrogenase: HPC72_07985.
  NADP+ => NADPH. 6-Phospho-D-gluconate + NADP+ <=> D-Ribulose 5-phosphate + CO2 + NADPH + H+ (R01528, EC 1.1.1.44). Catalysed by 6-phosphogluconate dehydrogenase: gndA (HPC72_05170).
  NADP+ => NADPH. beta-D-Glucose 6-phosphate + NADP+ <=> D-Glucono-1,5-lactone 6-phosphate + NADPH + H+ (R02736, EC 1.1.1.363, 1.1.1.49). Catalysed by glucose-6-phosphate 1-dehydrogenase: HPC72_05165.

## Compounds on the reference map, across all species
NADPH; NADP+; Acetyl-CoA; L-Glutamate; Glycine; Glutathione; Ascorbate; L-Ornithine; L-Cysteine; Glutathione disulfide; Putrescine; L-Amino acid; Spermidine; gamma-L-Glutamyl-L-cysteine; Spermine; RX; Cys-Gly; Cadaverine; 5-Oxoproline; Trypanothione; R-S-Glutathione; Trypanothione disulfide; Bis-gamma-glutamylcystine; (5-L-Glutamyl)-L-amino acid; Dehydroascorbate; S-Substituted L-cysteine; S-Substituted N-acetyl-L-cysteine; R-S-Cysteinylglycine; Glutathionylspermidine; Glutathionylspermine; Bis(glutathionyl)spermine; Bis(glutathionyl)spermine disulfide; Aminopropylcadaverine; Glutathionylaminopropylcadaverine; Homotrypanothione; Homotrypanothione disulfide; Tryparedoxin; Tryparedoxin disulfide

## Related pathways
  Arginine biosynthesis; Alanine, aspartate and glutamate metabolism; Cysteine and methionine metabolism; Taurine and hypotaurine metabolism; Cyanoamino acid metabolism
